thiamine diphosphate biosynthesis IV (eukaryotes)

Organism: Zea mays
Source: CornCyc table of 20230103 (computationally predicted pathway/genome database)

Identifier: PWY-6908
Synonyms: thiamin diphosphate biosynthesis IV (eukaryotes); vitamin B1 biosynthesis IV (eukaryotes); thiamine diphosphate biosynthesis (plants)
Pathway class: Thiamine Diphosphate Biosynthesis
Part of: superpathway of thiamine diphosphate biosynthesis III (eukaryotes)
Linked pathways: 4-amino-2-methyl-5-(diphosphooxymethyl)pyrimidine -> 4-amino-2-methyl-5-diphosphomethylpyrimidine biosynthesis II; 4-methyl-5-(2-phosphooxyethyl)thiazole -> thiazole component of thiamine diphosphate biosynthesis III
Evidence in the reference record: computational

Summary (from the reference record of this pathway):
General Background Thiamine diphosphate, also known as vitamin B1, is known to play a fundamental role in energy metabolism. It is an essential cofactor for a variety of enzymes such as transketolase, pyruvate dehydrogenase, pyruvate decarboxylase, and α-ketoglutarate dehydrogenase [PMID 15326535]. Its discovery followed from the original early research on the anti-beriberi factor found in rice bran. Beriberi, a neurological disease, was particularly prevalent in Asia, where the refining of rice resulted in the removal of the thiamine-containing husk. Thiamine is synthesized de novo by microorganisms, plants and some lower eukaryotes (e.g. Plasmodium), but not by higher eukaryotes, which must obtain it through their diet. About This Pathway Thiamine biosynthesis is composed of the separate formation of the pyrimidine and thiazole moieties, which are subsequently coupled to form thiamine phosphate (see thiamine diphosphate biosynthesis II (Bacillus)). This pathway describes the last part of the thiamine biosynthesis pathway in Staphylococcus aureus - the coupling of the two moieties of thiamine, the thiazole and the pyrimidine, forming thiamine phosphate, and its phosphorylation to the biologically active form, thiamine diphosphate. While most bacteria achieve this phosphorylation in a single step, catalyzed by thiamine monophosphate kinase (thiL) (see thiamine diphosphate biosynthesis II (Bacillus)), eukaryotes lack that enzyme and instead utilize a pathway where thiamine phosphate is first dephosphorylated to thiamine, which is then diphosphorylated to thiamine diphosphate (see superpathway of thiamine diphosphate biosynthesis III (eukaryotes)) [PMID 19888457]. The first step in this pathway is catalyzed in Arabidopsis by the TH1 gene product, a multifunctional, chloroplast-localized protein capable of catalyzing several sequential steps in thiamine (vitamin B1) biosynthesis [PMID 17174261, 16666289]. The next step, Thiamine phosphate phosphatase, has been detected in partially purified Arabidopsis extracts, and was associated with a low molecular weight (~10 kD) protein [PMID 16666289]. However, the exact identity of this enzyme is still not known. The last step in the pathway is catalyzed in Arabidopsis by two similar cytosolic proteins, TPK1 and TPK2 [PMID 17611796]. The subcellular compartmentalization of thiamine biosynthesis is a subject of on-going investigation. While the Arabidopsis proteins TH1, ThiC, and TH1, which catalyze the early parts of the pathway, all localize to the chloroplasts [PMID 18048325, 18332905, 17174261, 11575719], the downstream TPK1 and TPK2 enzymes are both cytosolic in Arabidopsis [PMID 17611796], suggesting that intermediates in the vitamin B1 biosynthesis pathway may need to be transported out of organelles for TPP synthesis to be completed.

Steps:
1. 4-methyl-5-(2-phosphooxyethyl)thiazole + 4-amino-2-methyl-5-(diphosphooxymethyl)pyrimidine + H+ => thiamine phosphate + diphosphate (EC 2.5.1.3; THI-P-SYN-RXN)
   enzyme: thiamine phosphate synthase, encoded by Zm00001d041829, Zm00001eb234660, Zm00001eb264810, Zm00001eb387340
2. thiamine phosphate + H2O => thiamine + phosphate (EC 3.1.3.100; RXNQT-4191)
   enzyme: acid phosphatase, encoded by Zm00001eb161360
3. thiamine + ATP => H+ + thiamine diphosphate + AMP (EC 2.7.6.2; THIAMIN-PYROPHOSPHOKINASE-RXN)
   enzyme: thiamine pyrophosphokinase, encoded by Zm00001eb131550, Zm00001eb142350, Zm00001eb285500, Zm00001eb309830

Genes (9): Zm00001d041829, Zm00001eb234660, Zm00001eb264810, Zm00001eb387340, Zm00001eb161360, Zm00001eb131550, Zm00001eb142350, Zm00001eb285500, Zm00001eb309830
